MapMan bin: Vesicle trafficking > post-Golgi trafficking > vesicle tethering > RAB-GTPase membrane association > RAB-GTPase geranylgeranyltransferase (RGT) complex > accessory subunit
Species: Anthoceros agrestis
Database: MapMan bin assignment (PLAZA 5.0)
Identifier: 22.3.4.4.1.3
Parent bin: Vesicle trafficking > post-Golgi trafficking > vesicle tethering > RAB-GTPase membrane association > RAB-GTPase geranylgeranyltransferase (RGT) complex

Genes assigned to this bin (1):
- AagrBONN_evm.TU.Sc2ySwM_117.1017
